Threonine biosynthesis in Micrococcus luteus NCTC 2665

Genome GCF_000023205.1 (Actinomycetota); 2 of 3 orthologous groups present.

- SrkA, Homoserine kinase (COG2334; EC 2.7.1.39): MLUT_RS19695 (WP_012751028.1, 411 aa)
  L-homoserine + ATP = O-phospho-L-homoserine + ADP + H(+)
- ThrC, Threonine synthase (COG0498; EC 4.2.3.1): MLUT_RS15540 (WP_010079029.1, 370 aa)
  O-phospho-L-homoserine + H2O = L-threonine + phosphate
Not found in this genome: ThrB (COG0083)
